EMBL GEMs Parapedobacter indicus RK1: Valine, leucine, and isoleucine metabolism
Organism: Parapedobacter indicus RK1
21 reactions and 18 genes.
The model file names no subsystems; reactions are grouped by the subsystem or pathway that their identifiers have in BiGG, VMH, KEGG or MetaCyc, so a group may be only a fragment of its pathway.

reaction | equation | compartment | EC | gene rule | PMID
3HBCOAHL: 3-hydroxyisobutyryl-CoA hydrolase | H2O + (S)-3-Hydroxyisobutyryl-CoA → CoA + H+ + 3-Hydroxy-2-methylpropanoate | cytosol | 3.1.2.4 | - | -
HIBDkt: 3-hydroxyisobutyrate dehydrogenase | NAD+ + 3-Hydroxy-2-methylpropanoate → H+ + NADH + (S)-Methylmalonate semialdehyde | cytosol | 1.1.1.35 | - | -
ACLS: Acetolactate synthase | H+ + 2 Pyruvate → (S)-2-Acetolactate + CO2 | cytosol | 2.2.1.6 | WP_090625968.1 and WP_090625969.1 | -
KARA1: Ketol-acid reductoisomerase (2,3-dihydroxy-3-methylbutanoate) | (R)-2,3-Dihydroxy-3-methylbutanoate + NADP+ ⇌ (S)-2-Acetolactate + H+ + NADPH | cytosol | 1.1.1.86 | WP_090625971.1 | -
ACOADH2: Acyl CoA dehydrogenase  isobutyryl CoA | O2 + 2 Isobutyryl-CoA → 2 H2O + 2 2-Methylprop-2-enoyl-CoA | cytosol | 1.3.99.2 | WP_090624466.1 or WP_090628446.1 | -
DHAD1: Dihydroxy-acid dehydratase (2,3-dihydroxy-3-methylbutanoate) | (R)-2,3-Dihydroxy-3-methylbutanoate → 3-Methyl-2-oxobutanoate + H2O | cytosol | 4.2.1.9 | WP_090623322.1 or WP_090625967.1 or WP_090626778.1 | -
IPPS: 2-isopropylmalate synthase | 3-Methyl-2-oxobutanoate + Acetyl-CoA + H2O → 3-Carboxy-3-hydroxy-4-methylpentanoate + CoA + H+ | cytosol | 2.3.3.13 | WP_090625973.1 or WP_090625976.1 | -
IPPMIb: 2-isopropylmalate hydratase | 2-Isopropylmaleate + H2O ⇌ 3-Carboxy-3-hydroxy-4-methylpentanoate | cytosol | 4.2.1.33 | WP_090625974.1 or (WP_090625974.1 and WP_090625975.1) | -
VALDHr: Valine dehydrogenase | H2O + NAD+ + L-Valine ⇌ 3-Methyl-2-oxobutanoate + H+ + NADH + Ammonium | cytosol | 1.4.1.23, 1.4.1.9 | WP_090623600.1 | -
VALTA: Valine transaminase | 2-Oxoglutarate + L-Valine ⇌ 3-Methyl-2-oxobutanoate + L-Glutamate | cytosol | 2.6.1.6 | WP_090625966.1 or WP_090628323.1 | -
ILETA: Isoleucine transaminase | 2-Oxoglutarate + L-Isoleucine ⇌ (S)-3-Methyl-2-oxopentanoate + L-Glutamate | cytosol | 2.6.1.42 | WP_090625966.1 or WP_090628323.1 | -
LEUTA: Leucine transaminase | 2-Oxoglutarate + L-Leucine ⇌ 4-Methyl-2-oxopentanoate + L-Glutamate | cytosol | 2.6.1.67 | WP_090628323.1 | -
LEUTAi: Leucine transaminase (irreversible) | 4-Methyl-2-oxopentanoate + L-Glutamate → 2-Oxoglutarate + L-Leucine | cytosol | 2.6.1.67 | WP_090625966.1 | -
LLEUDr: L leucine dehydrogenase | H2O + L-Leucine + NAD+ ⇌ 4-Methyl-2-oxopentanoate + H+ + NADH + Ammonium | cytosol | 1.4.1.9 | WP_090623600.1 | -
IPMD: 3-isopropylmalate dehydrogenase | 3-Carboxy-2-hydroxy-4-methylpentanoate + NAD+ → 3-Carboxy-4-methyl-2-oxopentanoate + H+ + NADH | cytosol | 1.1.1.85 | WP_090625977.1 | -
OMCDC: 2-Oxo-4-methyl-3-carboxypentanoate decarboxylation | 3-Carboxy-4-methyl-2-oxopentanoate + H+ → 4-Methyl-2-oxopentanoate + CO2 | cytosol | 1.1.1.85 | none (spontaneous) | -
IPPMIa: 3-isopropylmalate dehydratase | 3-Carboxy-2-hydroxy-4-methylpentanoate ⇌ 2-Isopropylmaleate + H2O | cytosol | 4.2.1.33 | WP_090625974.1 or (WP_090625974.1 and WP_090625975.1) | -
THRD_L: L-threonine deaminase | L-Threonine → 2-Oxobutanoate + Ammonium | cytosol | 4.3.1.19 | WP_090625978.1 or WP_090628825.1 | -
ACHBS: 2-aceto-2-hydroxybutanoate synthase | 2-Oxobutanoate + H+ + Pyruvate → (S)-2-Aceto-2-hydroxybutanoate + CO2 | cytosol | 2.2.1.6 | WP_090625968.1 and WP_090625969.1 | -
KARA2: Ketol-acid reductoisomerase (2-Acetolactate) | (S)-2-Aceto-2-hydroxybutanoate + H+ + NADPH ⇌ (R)-2,3-Dihydroxy-3-methylpentanoate + NADP+ | cytosol | 1.1.1.86 | WP_090625971.1 | -
DHAD2: Dihydroxy-acid dehydratase (2,3-dihydroxy-3-methylpentanoate) | (R)-2,3-Dihydroxy-3-methylpentanoate → (S)-3-Methyl-2-oxopentanoate + H2O | cytosol | 4.2.1.9 | WP_090623322.1 or WP_090625967.1 or WP_090626778.1 | -